Organism: Homo sapiens
Evidence: text mining, prediction, high-throughput screens or automatic expansion of pathway diagrams; not curated as such by hand

Text-mined or predicted regulation:
ARNT (Aryl hydrocarbon receptor nuclear translocator) induces transcription of [this gene product] [ExTRI; PMID 24558194]
CREB1 (Cyclic AMP-responsive element-binding protein 1) induces transcription of [this gene product] [GEREDB; PMID 19212692]
HIF1A (Hypoxia-inducible factor 1-alpha) induces transcription of [this gene product] [ExTRI; PMID 24558194]
NFKB1 (Nuclear factor NF-kappa-B p105 subunit) induces transcription of [this gene product] [ExTRI, RegNetwork, TRED, DoRothEA confidence D; PMID 23576453]
REL (Proto-oncogene c-Rel) induces transcription of [this gene product] [ExTRI; PMID 23576453]
RUNX2 (Runt-related transcription factor 2) induces transcription of [this gene product] [GEREDB; PMID 19259985]
SRY (Sex-determining region Y protein) induces transcription of [this gene product] [ExTRI; PMID 24558194]
ZNF384 (Zinc finger protein 384) induces transcription of [this gene product] [ExTRI; PMID 24558194]
Transcription factors without a cited paper, each regulates transcription of [this gene product]: CEBPA, CTCF, EGR1, ESR1, FOS, FOXA1, GATA2, GATA3, HNF4A, MITF, STAT1, TP53 [PAZAR, DoRothEA confidence D]; FOXA2, HNF4G [ENCODE-proximal]; TFAP2A [ENCODE-proximal, RegNetwork, TRED, DoRothEA confidence D]; TFAP2C [ENCODE-proximal, PAZAR, DoRothEA confidence D]

Target: SDC4
Identifier: P31431
Protein name: Syndecan-4